Pathway: alpha-Linolenic acid metabolism - Metabacillus litoralis
KEGG pathway mlit00592
Organism: Metabacillus litoralis (Prokaryotes > Bacteria > Bacilli > Metabacillus)
Derived from the reference map by orthology, which does not show that the pathway is active here.
Class: Metabolism > Lipid metabolism

Reactions
3-Oxo-OPC8-CoA => OPC6-CoA. OPC6-CoA + Acetyl-CoA <=> CoA + 3-Oxo-OPC8-CoA (R07891, EC 2.3.1.16). Catalysed by acetyl-CoA acyltransferase: KDJ21_009805.
3-Oxo-OPC6-CoA => OPC4-CoA. OPC4-CoA + Acetyl-CoA <=> CoA + 3-Oxo-OPC6-CoA (R07895, EC 2.3.1.16). Catalysed by acetyl-CoA acyltransferase: KDJ21_009805.
3-Oxo-OPC4-CoA => (+)-7-Isojasmonic acid CoA. (+)-7-Isojasmonic acid CoA + Acetyl-CoA <=> CoA + 3-Oxo-OPC4-CoA (R07899, EC 2.3.1.16). Catalysed by acetyl-CoA acyltransferase: KDJ21_009805.
